D-ribose degradation in Gluconacetobacter aggeris

Class: Carbohydrate metabolism. Proteins placed by automatic annotation (unreviewed entries).

Sub-pathway: D-ribose 5-phosphate from beta-D-ribopyranose
Step 2 of 2: ribokinase (EC 2.7.1.15). Genes: rbsK (HLH36_07940, A0A7W4NW61)
  D-ribose + ATP = D-ribose 5-phosphate + ADP + H(+) [RHEA:13697]
